A KEGG organism pathway
Organism: Allobosea vestrisii (Prokaryotes > Bacteria > Alphaproteobacteria > Allobosea)
Projected from a reference pathway through KEGG orthologs, so not all of it need apply to this organism.

[Reactions]
- N-Acylsphingosine => Glucosylceramide. UDP-glucose + N-Acylsphingosine <=> UDP + Glucosylceramide (R01497, EC 2.4.1.80). Catalysed by ceramide glucosyltransferase: QO058_23400.
- Digalactosylceramide => Galactosylceramide. Digalactosylceramide + H2O <=> Galactosylceramide + D-Galactose (R04019, EC 3.2.1.22). Catalysed by alpha-galactosidase: melA (QO058_02375).
- alpha-D-Galactosyl-(1->4)-beta-D-galactosyl-(1->4)-beta-D-glucosyl-(1<->1)-ceramide => Lactosylceramide. alpha-D-Galactosyl-(1->4)-beta-D-galactosyl-(1->4)-beta-D-glucosyl-(1<->1)-ceramide + H2O <=> D-Galactose + Lactosylceramide (R03618, EC 3.2.1.22). Catalysed by alpha-galactosidase: melA.

This pathway is Sphingolipid metabolism - Allobosea vestrisii.
KEGG pathway bves00600
Class: Metabolism > Lipid metabolism
